Aromatic amino acid biosynthesis in Immundisolibacter cernigliae TR3.2

Genome GCF_001697225.1 (Gammaproteobacteria); 18 of 23 orthologous groups present.

- AroGA, 3-deoxy-D-arabino-heptulosonate 7-phosphate (DAHP) synthase (COG2876; EC 2.5.1.54): PG2T_RS00820 (WP_068802393.1, 383 aa)
  D-erythrose 4-phosphate + phosphoenolpyruvate + H2O = 7-phospho-2-dehydro-3-deoxy-D-arabino-heptonate + phosphate
- AroG1, 3-deoxy-D-arabino-heptulosonate 7-phosphate (DAHP) synthase (COG0722; EC 2.5.1.54): PG2T_RS01305 (WP_068807523.1, 356 aa)
  D-erythrose 4-phosphate + phosphoenolpyruvate + H2O = 7-phospho-2-dehydro-3-deoxy-D-arabino-heptonate + phosphate
- AroB, 3-dehydroquinate synthetase (COG0337; EC 4.2.3.4): PG2T_RS04795 (WP_068803076.1, 363 aa)
  7-phospho-2-dehydro-3-deoxy-D-arabino-heptonate = 3-dehydroquinate + phosphate
- AroQ, 3-dehydroquinate dehydratase (COG0757; EC 4.2.1.10): PG2T_RS09350 (WP_068804488.1, 148 aa)
  3-dehydroquinate = 3-dehydroshikimate + H2O
- AroE, Shikimate 5-dehydrogenase (COG0169; EC 1.1.1.25): PG2T_RS08780 (WP_068804298.1, 270 aa)
  shikimate + NADP(+) = 3-dehydroshikimate + NADPH + H(+)
- AroK, Shikimate kinase (COG0703; EC 2.7.1.71): PG2T_RS04800 (WP_068803077.1, 178 aa)
  shikimate + ATP = 3-phosphoshikimate + ADP + H(+)
- AroA, 5-enolpyruvylshikimate-3-phosphate synthase (COG0128; EC 2.5.1.19): PG2T_RS12935 (WP_068806297.1, 433 aa)
  3-phosphoshikimate + phosphoenolpyruvate = 5-O-(1-carboxyvinyl)-3-phosphoshikimate + phosphate
- AroC, Chorismate synthase (COG0082; EC 4.2.3.5): PG2T_RS09320 (WP_068804479.1, 366 aa)
  5-O-(1-carboxyvinyl)-3-phosphoshikimate = chorismate + phosphate
- PheA, Chorismate mutase (COG1605; EC 5.4.99.5): PG2T_RS12920 (WP_236953256.1, 369 aa)
  chorismate = prephenate
- PheA2, Prephenate dehydratase (COG0077; EC 4.2.1.51): PG2T_RS12920 (WP_236953256.1, 369 aa)
  prephenate + H(+) = 3-phenylpyruvate + CO2 + H2O
- TyrA, Prephenate dehydrogenase (COG0287; EC 1.3.1.12): PG2T_RS12930 (WP_083214925.1, 281 aa)
  prephenate + NAD(+) = 3-(4-hydroxyphenyl)pyruvate + CO2 + NADH
- TrpE, Anthranilate/para-aminobenzoate synthases component I (COG0147): PG2T_RS08030 (WP_068804061.1, 493 aa), PG2T_RS13725 (WP_083214949.1, 562 aa)
- PabA, Anthranilate/para-aminobenzoate synthase component II (glutamine amidotransferase) (COG0512): PG2T_RS07045 (WP_248943523.1, 194 aa)
- TrpD, Anthranilate phosphoribosyltransferase glycosyltransferase domain (COG0547; EC 2.4.2.18): PG2T_RS07050 (WP_068803749.1, 341 aa)
  N-(5-phospho-beta-D-ribosyl)anthranilate + diphosphate = 5-phospho-alpha-D-ribose 1-diphosphate + anthranilate
- TrpF, Phosphoribosylanthranilate isomerase (COG0135; EC 5.3.1.24): PG2T_RS09270 (WP_068804461.1, 210 aa)
  N-(5-phospho-beta-D-ribosyl)anthranilate = 1-(2-carboxyphenylamino)-1-deoxy-D-ribulose 5-phosphate
- TrpC, Indole-3-glycerol phosphate synthase (COG0134; EC 4.1.1.48): PG2T_RS07055 (WP_068803751.1, 267 aa)
  1-(2-carboxyphenylamino)-1-deoxy-D-ribulose 5-phosphate + H(+) = (1S,2R)-1-C-(indol-3-yl)glycerol 3-phosphate + CO2 + H2O
- TrpA, Tryptophan synthase alpha chain (COG0159; EC 4.2.1.20): PG2T_RS09260 (WP_068804457.1, 275 aa)
  (1S,2R)-1-C-(indol-3-yl)glycerol 3-phosphate + L-serine = D-glyceraldehyde 3-phosphate + L-tryptophan + H2O
- TrpB, Tryptophan synthase beta chain (COG0133; EC 4.2.1.20): PG2T_RS09265 (WP_068804459.1, 403 aa)
  (1S,2R)-1-C-(indol-3-yl)glycerol 3-phosphate + L-serine = D-glyceraldehyde 3-phosphate + L-tryptophan + H2O
Not found in this genome: AroG2 (COG3200), AroD (COG0710), AroK2 (COG1685), AroH (COG4401), TrpB2 (COG1350)
